Organism: Vireo altiloquus. Proteins placed by automatic annotation (unreviewed entries).

Sub-pathway: betaine aldehyde from choline (cytochrome c reductase route)
Step 1 of 1: choline dehydrogenase (EC 1.1.99.1). Genes: Chdh (VIRALT_R07662, A0A7K5LDL9)
  choline + A = betaine aldehyde + AH2 [RHEA:17433]

Pathway: betaine biosynthesis via choline pathway (amine and polyamine biosynthesis) in Vireo altiloquus.
